Organism: Tatumella morbirosei. Proteins placed by automatic annotation (unreviewed entries).

Sub-pathway: AMP from IMP
Step 1 of 2: adenylosuccinate synthase (EC 6.3.4.4). Genes: purA (HA49_20115, A0A095U6P9)
  IMP + L-aspartate + GTP = N(6)-(1,2-dicarboxyethyl)-AMP + GDP + phosphate + 2 H(+) [RHEA:15753]
Step 2 of 2: adenylosuccinate lyase (EC 4.3.2.2). Genes: HA49_10720 (A0A095VGC7)
  N(6)-(1,2-dicarboxyethyl)-AMP = fumarate + AMP [RHEA:16853]
  (2S)-2-[5-amino-1-(5-phospho-beta-D-ribosyl)imidazole-4-carboxamido]succinate = 5-amino-1-(5-phospho-beta-D-ribosyl)imidazole-4-carboxamide + fumarate [RHEA:23920]

Pathway: AMP biosynthesis via de novo pathway (purine metabolism) in Tatumella morbirosei.
